A KEGG organism pathway
Organism: Nocardia brasiliensis (Prokaryotes > Bacteria > Actinomycetota > Nocardia)
Projected from a reference pathway through KEGG orthologs, so not all of it need apply to this organism.

Reactions
L-Tryptophan => L-Formylkynurenine. L-Tryptophan + Oxygen <=> L-Formylkynurenine (R00678, EC 1.13.11.11). Catalysed by tryptophan 2,3-dioxygenase: O3I_014100, O3I_021175, O3I_022625.
L-Kynurenine => 3-Hydroxy-L-kynurenine. L-Kynurenine + Oxygen + NADPH + H+ <=> 3-Hydroxy-L-kynurenine + NADP+ + H2O (R01960, EC 1.14.13.9). Catalysed by kynurenine 3-monooxygenase: O3I_021150.
3-Hydroxy-L-kynurenine => 3-Hydroxyanthranilate. 3-Hydroxy-L-kynurenine + H2O <=> 3-Hydroxyanthranilate + L-Alanine (R02668, EC 3.7.1.3). Catalysed by kynureninase: O3I_014095, O3I_021180, O3I_022630.
3-Hydroxyanthranilate => Cinnavalininate. 2 3-Hydroxyanthranilate + 4 Oxygen <=> Cinnavalininate + 2 Superoxide + 2 Hydrogen peroxide + 2 H+ (R02670, EC 1.11.1.21, 1.11.1.6). Catalysed by catalase: O3I_001640, O3I_021945, O3I_032795; catalase-peroxidase: O3I_014530, O3I_018595.
Indole-3-acetaldehyde => Indole-3-acetate. Indole-3-acetaldehyde + NAD+ + H2O <=> Indole-3-acetate + NADH + H+ (R02678, EC 1.2.1.3). Catalysed by aldehyde dehydrogenase (NAD+): O3I_020155, O3I_040760.
(Indol-3-yl)acetamide => Indole-3-acetate. (Indol-3-yl)acetamide + H2O <=> Indole-3-acetate + Ammonia (R03096, EC 3.5.1.4). Catalysed by amidase: O3I_002170, O3I_007025, O3I_007665, O3I_009705, O3I_016470, O3I_019410, O3I_020595, O3I_022955.
3-Indoleacetonitrile => Indole-3-acetate. 3-Indoleacetonitrile + 2 H2O <=> Indole-3-acetate + Ammonia (R03093, EC 3.5.5.1). Catalysed by nitrilase: O3I_007265.
L-Formylkynurenine => Formylanthranilate. L-Formylkynurenine + H2O <=> Formylanthranilate + L-Alanine (R03936, EC 3.7.1.3). Catalysed by kynureninase: O3I_014095, O3I_021180, O3I_022630.
L-Kynurenine => Anthranilate. L-Kynurenine + H2O <=> Anthranilate + L-Alanine (R00987, EC 3.7.1.3). Catalysed by kynureninase: O3I_014095, O3I_021180, O3I_022630.
3-Hydroxykynurenamine => 4,8-Dihydroxyquinoline. 3-Hydroxykynurenamine + Oxygen <=> 4,8-Dihydroxyquinoline + Ammonia + Hydrogen peroxide (R04907, EC 1.4.3.4). Catalysed by monoamine oxidase: O3I_006945, O3I_008150, O3I_008465, O3I_013435, O3I_013440, O3I_021140.
2-Oxoadipate => Glutaryl-CoA. 2-Oxoadipate + CoA + NAD+ <=> Glutaryl-CoA + CO2 + NADH + H+ (R01933, EC 1.2.1.-). Catalysed by dihydrolipoyl dehydrogenase: O3I_019205, O3I_039495.
Glutaryl-CoA => Crotonoyl-CoA. Glutaryl-CoA + Electron-transferring flavoprotein <=> Crotonoyl-CoA + Reduced electron-transferring flavoprotein + CO2 (R02488, EC 1.3.8.6). Catalysed by glutaryl-CoA dehydrogenase: O3I_036465.
Crotonoyl-CoA => (S)-3-Hydroxybutanoyl-CoA. (S)-3-Hydroxybutanoyl-CoA <=> Crotonoyl-CoA + H2O (R03026, EC 4.2.1.17). Catalysed by enoyl-CoA hydratase: O3I_006115, O3I_029395, O3I_032210; 3-hydroxyacyl-CoA dehydrogenase / enoyl-CoA hydratase / 3-hydroxybutyryl-CoA epimerase: O3I_001385, O3I_003940.
(S)-3-Hydroxybutanoyl-CoA => Acetoacetyl-CoA. (S)-3-Hydroxybutanoyl-CoA + NAD+ <=> Acetoacetyl-CoA + NADH + H+ (R01975, EC 1.1.1.35). Catalysed by 3-hydroxyacyl-CoA dehydrogenase / enoyl-CoA hydratase / 3-hydroxybutyryl-CoA epimerase: O3I_001385, O3I_003940.
Acetoacetyl-CoA => Acetyl-CoA. 2 Acetyl-CoA <=> CoA + Acetoacetyl-CoA (R00238, EC 2.3.1.9). Catalysed by acetyl-CoA C-acetyltransferase: O3I_001380, O3I_002885, O3I_003935, O3I_006345, O3I_014020, O3I_014030, O3I_014315, O3I_036515, O3I_040580, O3I_040660, O3I_041725.
5-Hydroxykynurenamine => 4,6-Dihydroxyquinoline. 5-Hydroxykynurenamine + H2O + Oxygen <=> 4,6-Dihydroxyquinoline + Ammonia + Hydrogen peroxide + H2O (R04908, EC 1.4.3.4). Catalysed by monoamine oxidase: O3I_006945, O3I_008150, O3I_008465, O3I_013435, O3I_013440, O3I_021140.
Serotonin => 5-Hydroxyindoleacetaldehyde. Serotonin + H2O + Oxygen <=> 5-Hydroxyindoleacetaldehyde + Ammonia + Hydrogen peroxide (R02908, EC 1.4.3.4). Catalysed by monoamine oxidase: O3I_006945, O3I_008150, O3I_008465, O3I_013435, O3I_013440, O3I_021140.
5-Hydroxyindoleacetaldehyde => 5-Hydroxyindoleacetate. 5-Hydroxyindoleacetaldehyde + NAD+ + H2O <=> 5-Hydroxyindoleacetate + H+ + NADH (R04903, EC 1.2.1.3). Catalysed by aldehyde dehydrogenase (NAD+): O3I_020155, O3I_040760.
Tryptamine => Indole-3-acetaldehyde. Tryptamine + H2O + Oxygen <=> Indole-3-acetaldehyde + Ammonia + Hydrogen peroxide (R02173, EC 1.4.3.4). Catalysed by monoamine oxidase: O3I_006945, O3I_008150, O3I_008465, O3I_013435, O3I_013440, O3I_021140.

Other genes on the map
O3I_022645: L-amino-acid oxidase [K29126; EC 1.4.3.11]

This pathway is Tryptophan metabolism - Nocardia brasiliensis.
KEGG pathway nbr00380
Class: Metabolism > Amino acid metabolism
